Porphyrin metabolism

Organism: Caenorhabditis elegans
Source: Reactome R-CEL-189445; GO: porphyrin-containing compound metabolic process (GO:0006778)

Inferred computationally, by protein orthology, from the curated human pathway; names of forms and residue numbers follow that pathway's proteins.

Parent pathway: Metabolism
Contains the pathways:
- Heme degradation
- Heme biosynthesis

Genes (sub-pathways included) (13): C09D4.1, F21G4.1, abcx-1, cox-10, cox-15, fecl-1, lbp-5, lbp-6, lbp-7, lbp-8, lbp-9, mrp-1, mrp-2